L-cysteine biosynthesis in Cervus elaphus hippelaphus

Class: Amino-acid biosynthesis. Proteins placed by automatic annotation (unreviewed entries).

Sub-pathway: L-cysteine from L-homocysteine and L-serine
Step 2 of 2: cystathionine gamma-lyase (EC 4.4.1.1); homocysteine desulfhydrase (EC 4.4.1.2). Genes: Celaphus_00002430 (A0A212CHA3)
  L,L-cystathionine + H2O = 2-oxobutanoate + L-cysteine + NH4(+) [RHEA:14005]
  L-cysteine + H2O = hydrogen sulfide + pyruvate + NH4(+) + H(+) [RHEA:24931]
  L-homocysteine + H2O = 2-oxobutanoate + hydrogen sulfide + NH4(+) + H(+) [RHEA:14501]
  L-homoserine = 2-oxobutanoate + NH4(+) [RHEA:24923]
  L-selenocystathionine + H2O = L-selenocysteine + 2-oxobutanoate + NH4(+) [RHEA:31151]
